Siroheme biosynthesis in Fibrella aestuarina BUZ 2

Class: Porphyrin-containing compound metabolism. Proteins placed by automatic annotation (unreviewed entries).

Sub-pathway: sirohydrochlorin from precorrin-2
Step 1 of 1: precorrin-2 dehydrogenase (EC 1.3.1.76). Genes: FAES_4453 (I0KE99)
  precorrin-2 + NAD(+) = sirohydrochlorin + NADH + 2 H(+) [RHEA:15613]
